MapMan bin: Vesicle trafficking > post-Golgi trafficking > vesicle tethering > HOPS/CORVET tethering complexes > CORVET-specific component VPS3
Species: Erigeron canadensis
Database: MapMan bin assignment (PLAZA 5.0)
Identifier: 22.3.4.9.7
Parent bin: Vesicle trafficking > post-Golgi trafficking > vesicle tethering > HOPS/CORVET tethering complexes

Genes assigned to this bin (2):
- ECA234G0325
- ECA247G3537
